Tetrahydrofolate interconversion in Rhodoferax antarcticus ANT.BR

Class: One-carbon metabolism. Proteins placed by automatic annotation (unreviewed entries).

Member: glycine hydroxymethyltransferase (EC 2.1.2.1). Genes: glyA (BLL52_3590, A0A1Q8Y9T9)
  (6R)-5,10-methylene-5,6,7,8-tetrahydrofolate + glycine + H2O = (6S)-5,6,7,8-tetrahydrofolate + L-serine [RHEA:15481]
Member: methylenetetrahydrofolate reductase (NADH) (EC 1.5.1.54); methylenetetrahydrofolate reductase [NAD(P)H] (EC 1.5.1.20). Genes: metF (BLL52_0285, A0A1Q8YL58)
  (6S)-5-methyl-5,6,7,8-tetrahydrofolate + NAD(+) = (6R)-5,10-methylene-5,6,7,8-tetrahydrofolate + NADH + H(+) [RHEA:19821]
Member: methenyltetrahydrofolate cyclohydrolase (EC 3.5.4.9); methylenetetrahydrofolate dehydrogenase (NADP(+)) (EC 1.5.1.5). Genes: folD (BLL52_3267, A0A1Q8YCH7)
  (6R)-5,10-methenyltetrahydrofolate + H2O = (6R)-10-formyltetrahydrofolate + H(+) [RHEA:23700]
  (6R)-5,10-methylene-5,6,7,8-tetrahydrofolate + NADP(+) = (6R)-5,10-methenyltetrahydrofolate + NADPH [RHEA:22812]
